Aminoacyl-tRNA biosynthesis - Chlamydia psittaci 6BC
KEGG pathway chp00970
Organism: Chlamydia psittaci 6BC (Prokaryotes > Bacteria > Chlamydiota > Chlamydia)
Genes are placed on KEGG's reference pathway by orthology. The organism may not use every step.
Only part of this genome's gene assignments is listed here.
Class: Genetic Information Processing > Translation

## Reactions
L-Tyrosine => L-Tyrosyl-tRNA(Tyr). ATP + L-Tyrosine + tRNA(Tyr) <=> AMP + Diphosphate + L-Tyrosyl-tRNA(Tyr) (R02918, EC 6.1.1.1). Catalysed by tyrosyl-tRNA synthetase: tyrS (CPSIT_0470).
L-Alanine => L-Alanyl-tRNA. ATP + L-Alanine + tRNA(Ala) <=> AMP + Diphosphate + L-Alanyl-tRNA (R03038, EC 6.1.1.7). Catalysed by alanyl-tRNA synthetase: alaS (CPSIT_0923).
L-Arginine => L-Arginyl-tRNA(Arg). ATP + L-Arginine + tRNA(Arg) <=> AMP + Diphosphate + L-Arginyl-tRNA(Arg) (R03646, EC 6.1.1.19). Catalysed by arginyl-tRNA synthetase: argS (CPSIT_0194).
L-Asparaginyl-tRNA(Asn) => L-Aspartyl-tRNA(Asn). L-Asparaginyl-tRNA(Asn) + L-Glutamate + Orthophosphate + ADP <=> L-Aspartyl-tRNA(Asn) + L-Glutamine + ATP + H2O (R04212, EC 6.3.5.6). Catalysed by aspartyl-tRNA(Asn)/glutamyl-tRNA(Gln) amidotransferase subunit A: gatA (CPSIT_0319); aspartyl-tRNA(Asn)/glutamyl-tRNA(Gln) amidotransferase subunit B: CPSIT_0320; aspartyl-tRNA(Asn)/glutamyl-tRNA(Gln) amidotransferase subunit C: gatC (CPSIT_0318).
L-Cysteine => L-Cysteinyl-tRNA(Cys). ATP + L-Cysteine + tRNA(Cys) <=> AMP + Diphosphate + L-Cysteinyl-tRNA(Cys) (R03650, EC 6.1.1.16). Catalysed by cysteinyl-tRNA synthetase: cysS (CPSIT_0888).
Glutaminyl-tRNA => L-Glutamyl-tRNA(Gln). Glutaminyl-tRNA + L-Glutamate + Orthophosphate + ADP <=> L-Glutamyl-tRNA(Gln) + L-Glutamine + ATP + H2O (R03905, EC 6.3.5.7). Catalysed by aspartyl-tRNA(Asn)/glutamyl-tRNA(Gln) amidotransferase subunit A: gatA; aspartyl-tRNA(Asn)/glutamyl-tRNA(Gln) amidotransferase subunit B: CPSIT_0320; aspartyl-tRNA(Asn)/glutamyl-tRNA(Gln) amidotransferase subunit C: gatC.
Glycine => Glycyl-tRNA(Gly). ATP + Glycine + tRNA(Gly) <=> AMP + Diphosphate + Glycyl-tRNA(Gly) (R03654, EC 6.1.1.14). Catalysed by glycyl-tRNA synthetase: CPSIT_0875.
L-Histidine => L-Histidyl-tRNA(His). ATP + L-Histidine + tRNA(His) <=> AMP + Diphosphate + L-Histidyl-tRNA(His) (R03655, EC 6.1.1.21). Catalysed by histidyl-tRNA synthetase: hisS (CPSIT_0088).
L-Isoleucine => L-Isoleucyl-tRNA(Ile). ATP + L-Isoleucine + tRNA(Ile) <=> AMP + Diphosphate + L-Isoleucyl-tRNA(Ile) (R03656, EC 6.1.1.5). Catalysed by isoleucyl-tRNA synthetase: ileS (CPSIT_0706).
L-Leucine => L-Leucyl-tRNA. ATP + L-Leucine + tRNA(Leu) <=> AMP + Diphosphate + L-Leucyl-tRNA (R03657, EC 6.1.1.4). Catalysed by leucyl-tRNA synthetase: leuS (CPSIT_0653).
L-Lysine => L-Lysyl-tRNA. ATP + L-Lysine + tRNA(Lys) <=> AMP + Diphosphate + L-Lysyl-tRNA (R03658, EC 6.1.1.6). Catalysed by lysyl-tRNA synthetase, class II: lysS (CPSIT_0889).
L-Methionine => L-Methionyl-tRNA. ATP + L-Methionine + tRNA(Met) <=> AMP + Diphosphate + L-Methionyl-tRNA (R03659, EC 6.1.1.10). Catalysed by methionyl-tRNA synthetase: metG (CPSIT_0693).
L-Methionyl-tRNA + 10-Formyltetrahydrofolate <=> Tetrahydrofolate + N-Formylmethionyl-tRNA (R03940, EC 2.1.2.9). Catalysed by methionyl-tRNA formyltransferase: fmt (CPSIT_0103).
L-Phenylalanine => L-Phenylalanyl-tRNA(Phe). ATP + L-Phenylalanine + tRNA(Phe) <=> AMP + Diphosphate + L-Phenylalanyl-tRNA(Phe) (R03660, EC 6.1.1.20). Catalysed by phenylalanyl-tRNA synthetase alpha chain: pheS (CPSIT_0816); phenylalanyl-tRNA synthetase beta chain: pheT (CPSIT_0167).
L-Proline => L-Prolyl-tRNA(Pro). ATP + L-Proline + tRNA(Pro) <=> AMP + Diphosphate + L-Prolyl-tRNA(Pro) (R03661, EC 6.1.1.15). Catalysed by prolyl-tRNA synthetase: proS (CPSIT_0270).
L-Serine => L-Seryl-tRNA(Ser). ATP + L-Serine + tRNA(Ser) <=> AMP + Diphosphate + L-Seryl-tRNA(Ser) (R03662, EC 6.1.1.11). Catalysed by seryl-tRNA synthetase: serS (CPSIT_0951).
L-Threonine => L-Threonyl-tRNA(Thr). ATP + L-Threonine + tRNA(Thr) <=> AMP + Diphosphate + L-Threonyl-tRNA(Thr) (R03663, EC 6.1.1.3). Catalysed by threonyl-tRNA synthetase: thrS (CPSIT_1015).
L-Tryptophan => L-Tryptophanyl-tRNA(Trp). ATP + L-Tryptophan + tRNA(Trp) <=> AMP + Diphosphate + L-Tryptophanyl-tRNA(Trp) (R03664, EC 6.1.1.2). Catalysed by tryptophanyl-tRNA synthetase: trpS (CPSIT_1019).
L-Valine => L-Valyl-tRNA(Val). ATP + L-Valine + tRNA(Val) <=> AMP + Diphosphate + L-Valyl-tRNA(Val) (R03665, EC 6.1.1.9). Catalysed by valyl-tRNA synthetase: valS (CPSIT_0721).
L-Aspartate => L-Aspartyl-tRNA(Asp). tRNA(Asp) + L-Aspartate + ATP <=> L-Aspartyl-tRNA(Asp) + Diphosphate + AMP (R05577, EC 6.1.1.12). Catalysed by aspartyl-tRNA synthetase: aspS (CPSIT_0089).
L-Glutamate => L-Glutamyl-tRNA(Glu). tRNA(Glu) + L-Glutamate + ATP <=> L-Glutamyl-tRNA(Glu) + Diphosphate + AMP (R05578, EC 6.1.1.17). Catalysed by glutamyl-tRNA synthetase: gltX (CPSIT_0206).
L-Serine => L-Seryl-tRNA(Sec). ATP + L-Serine + tRNA(Sec) <=> AMP + Diphosphate + L-Seryl-tRNA(Sec) (R08218, EC 6.1.1.11). Catalysed by seryl-tRNA synthetase: serS.

## Other genes on the map
CPSIT_1039: tRNA-Arg [K14219]
CPSIT_0938: tRNA-His [K14226]
